Citrate cycle (TCA cycle) in unclassified Succinivibrionaceae (metagenomic species pangenome msp_1463)
Subsystem of Gut microbiome atlas model msp_1463, a genome-scale metabolic model of unclassified Succinivibrionaceae (metagenomic species pangenome msp_1463). It holds 10 reactions.
The model file names no subsystems; reactions are grouped by the subsystem or pathway that their identifiers have in BiGG, VMH, KEGG or MetaCyc, so a group may be only a fragment of its pathway.

1. Oxalosuccinate:NADP+ oxidoreductase (decarboxylating), EC 1.1.1.42
   H+ + Oxalosuccinate → CO2 + 2-Oxoglutarate  (cytosol)

2. (S)-malate:NAD+ oxidoreductase, EC 1.1.1.37
   NAD + L-Malate ⇌ NADH + Oxaloacetate + H+  (cytosol)

3. Pyruvate:carbon-dioxide ligase (ADP-forming), EC 6.4.1.1
   ATP + Pyruvate + H2CO3 ⇌ ADP + Phosphate + Oxaloacetate + H+  (cytosol)

4. Citrate oxaloacetate-lyase ((pro-3S)-CH2COO- -> acetyl-CoA), EC 2.3.3.1, 2.3.3.3, 4.1.3.7
   H2O + Acetyl-CoA + Oxaloacetate → CoA + H+ + Citrate  (cytosol)

5. citrate hydro-lyase, EC 4.2.1.3, 4.2.1.4
   Citrate ⇌ H2O + cis-Aconitate  (cytosol)

6. isocitrate hydro-lyase, EC 4.2.1.3
   Isocitrate ⇌ H2O + cis-Aconitate  (cytosol)

7. Succinate:CoA ligase (ADP-forming), EC 6.2.1.4, 6.2.1.5
   ATP + CoA + Succinate ⇌ ADP + Phosphate + Succinyl-CoA  (cytosol)

8. (S)-Malate hydro-lyase, EC 4.2.1.2
   L-Malate ⇌ H2O + Fumarate  (cytosol)

9. Succinate:ubiquinone oxidoreductase, EC 1.3.5.1
   Succinate + Q ⇌ Fumarate + QH2  (cytosol)

10. Isocitrate:NADP+ oxidoreductase (decarboxylating), EC 1.1.1.42
   NADPH + H+ + Oxalosuccinate → NADP + Isocitrate  (cytosol)